EMBL GEMs Erythrobacter marinus KCTC 23554: PHAs Metabolism
Organism: Erythrobacter marinus KCTC 23554
24 reactions and 2 genes.
The model file names no subsystems; reactions are grouped by the subsystem or pathway that their identifiers have in BiGG, VMH, KEGG or MetaCyc, so a group may be only a fragment of its pathway.

1. 3 Hydroxyacyl ACPCoA Transacylase (3HAACOAT100)
   (R)-3-Hydroxydecanoyl-[acyl-carrier protein] + Coenzyme A <=> Acyl carrier protein + (R)-Hydroxydecanoyl-CoA  (cytosol)

2. 3 Hydroxyacyl ACPCoA Transacylase (3HAACOAT120)
   (R)-3-Hydroxydodecanoyl-[acyl-carrier protein] + Coenzyme A <=> Acyl carrier protein + (R)-3-Hydroxydodecanoyl-CoA  (cytosol)

3. 3 Hydroxyacyl ACPCoA Transacylase (3HAACOAT140)
   (R)-3-Hydroxytetradecanoyl-[acyl-carrier protein] + Coenzyme A <=> Acyl carrier protein + (R)-3-hydroxytetradecanoyl-coa  (cytosol)

4. 3 Hydroxyacyl ACPCoA Transacylase (3HAACOAT60)
   (R)-3-Hydroxyhexanoyl-[acyl-carrier protein] + Coenzyme A <=> Acyl carrier protein + (R)-Hydroxyhexanoyl-CoA  (cytosol)

5. 3 Hydroxyacyl ACPCoA Transacylase (3HAACOAT80)
   (R)-3-Hydroxyoctanoyl-[acyl-carrier protein] + Coenzyme A <=> Acyl carrier protein + (R)-Hydroxyoctanoyl-CoA  (cytosol)

6. PHAPC80
   (R)-Hydroxyoctanoyl-CoA + Medium-chain length Polyhydroxyalkanoate growing. => Coenzyme A + C8:0-Medium-chain length Polyhydroxyalkanoate.  (cytosol)
   Genes: WP_047092205.1

7. DPHAPC80
   Coenzyme A + C8:0-Medium-chain length Polyhydroxyalkanoate. => (R)-Hydroxyoctanoyl-CoA + Medium-chain length Polyhydroxyalkanoate growing.  (cytosol)

8. 3R  3 Hydroxyacyl CoANADP oxidoreductase (RHACOAR80), EC 1.1.1.36
   3-Oxooctanoyl-CoA + H+ + Nicotinamide adenine dinucleotide phosphate - reduced <=> Nicotinamide adenine dinucleotide phosphate + (R)-Hydroxyoctanoyl-CoA  (cytosol)
   Genes: WP_047092518.1

9. PHAPC100
   (R)-Hydroxydecanoyl-CoA + Medium-chain length Polyhydroxyalkanoate growing. => Coenzyme A + C10:0-Medium-chain length Polyhydroxyalkanoate.  (cytosol)
   Genes: WP_047092205.1

10. DPHAPC100
   Coenzyme A + C10:0-Medium-chain length Polyhydroxyalkanoate. => (R)-Hydroxydecanoyl-CoA + Medium-chain length Polyhydroxyalkanoate growing.  (cytosol)

11. 3R  3 Hydroxyacyl CoANADP oxidoreductase (RHACOAR100), EC 1.1.1.36
   3-Oxodecanoyl-CoA + H+ + Nicotinamide adenine dinucleotide phosphate - reduced <=> Nicotinamide adenine dinucleotide phosphate + (R)-Hydroxydecanoyl-CoA  (cytosol)
   Genes: WP_047092518.1

12. PHAPC120
   (R)-3-Hydroxydodecanoyl-CoA + Medium-chain length Polyhydroxyalkanoate growing. => Coenzyme A + C12:0-Medium-chain length Polyhydroxyalkanoate.  (cytosol)
   Genes: WP_047092205.1

13. DPHAPC120
   Coenzyme A + C12:0-Medium-chain length Polyhydroxyalkanoate. => (R)-3-Hydroxydodecanoyl-CoA + Medium-chain length Polyhydroxyalkanoate growing.  (cytosol)

14. R  Hydroxyacyl CoANADP oxidoreductase (RHACOAR120)
   3-Oxododecanoyl-CoA + H+ + Nicotinamide adenine dinucleotide phosphate - reduced <=> Nicotinamide adenine dinucleotide phosphate + (R)-3-Hydroxydodecanoyl-CoA  (cytosol)
   Genes: WP_047092518.1

15. PHAPC121
   (R)-Hydroxydodecanoyl-5-en-CoA + Medium-chain length Polyhydroxyalkanoate growing. => Coenzyme A + C12:1-Medium-chain length Polyhydroxyalkanoate.  (cytosol)
   Genes: WP_047092205.1

16. DPHAPC121
   Coenzyme A + C12:1-Medium-chain length Polyhydroxyalkanoate. => (R)-Hydroxydodecanoyl-5-en-CoA + Medium-chain length Polyhydroxyalkanoate growing.  (cytosol)

17. PHAPC140
   (R)-3-hydroxytetradecanoyl-coa + Medium-chain length Polyhydroxyalkanoate growing. => Coenzyme A + C14:0-Medium-chain length Polyhydroxyalkanoate.  (cytosol)
   Genes: WP_047092205.1

18. DPHAPC140
   Coenzyme A + C14:0-Medium-chain length Polyhydroxyalkanoate. => (R)-3-hydroxytetradecanoyl-coa + Medium-chain length Polyhydroxyalkanoate growing.  (cytosol)

19. 3R  3 Hydroxyacyl CoANADP oxidoreductase (RHACOAR140), EC 1.1.1.36
   3-Oxotetradecanoyl-CoA + H+ + Nicotinamide adenine dinucleotide phosphate - reduced <=> Nicotinamide adenine dinucleotide phosphate + (R)-3-hydroxytetradecanoyl-coa  (cytosol)
   Genes: WP_047092518.1

20. PHAPC141
   (R)-3-hydroxy-cis-myristol-7-eoyl-CoA + Medium-chain length Polyhydroxyalkanoate growing. => Coenzyme A + C14:1-Medium-chain length Polyhydroxyalkanoate.  (cytosol)
   Genes: WP_047092205.1

21. DPHAPC141
   Coenzyme A + C14:1-Medium-chain length Polyhydroxyalkanoate. => (R)-3-hydroxy-cis-myristol-7-eoyl-CoA + Medium-chain length Polyhydroxyalkanoate growing.  (cytosol)

22. PHAPC60
   (R)-Hydroxyhexanoyl-CoA + Medium-chain length Polyhydroxyalkanoate growing. => Coenzyme A + C6:0-Medium-chain length Polyhydroxyalkanoate  (cytosol)
   Genes: WP_047092205.1

23. DPHAPC60
   Coenzyme A + C6:0-Medium-chain length Polyhydroxyalkanoate => (R)-Hydroxyhexanoyl-CoA + Medium-chain length Polyhydroxyalkanoate growing.  (cytosol)

24. 3R  3 Hydroxyacyl CoANADP oxidoreductase (RHACOAR60), EC 1.1.1.36
   3-Oxohexanoyl-CoA + H+ + Nicotinamide adenine dinucleotide phosphate - reduced <=> Nicotinamide adenine dinucleotide phosphate + (R)-Hydroxyhexanoyl-CoA  (cytosol)
   Genes: WP_047092518.1